# Ubiquinone and other terpenoid-quinone biosynthesis - Barnesiella viscericola
KEGG pathway bvs00130
Organism: Barnesiella viscericola (Prokaryotes > Bacteria > Bacteroidota > Barnesiella)
Derived from the reference map by orthology, which does not show that the pathway is active here.
Only part of this genome's gene assignments is listed here.
Class: Metabolism > Metabolism of cofactors and vitamins

Ubiquinone (UQ), also called coenzyme Q, and plastoquinone (PQ) are electron carriers in oxidative phosphorylation and photosynthesis, respectively. The quinoid nucleus of ubiquinone is derived from the shikimate pathway; 4-hydroxybenzoate is directly formed from chorismate in bacteria, while it can be formed from either chorismate or tyrosine in yeast. The following biosynthesis of terpenoid moiety involves reactions of prenylation, decarboxylation, and three hydroxylations alternating with three methylations. The order of these reactions are somewhat different between bacteria and yeast. Phylloquinone (vitamin K1), menaquinone (vitamin K2), and tocopherol (vitamin E) are fat-soluble vitamins. Phylloquinone is a compound present in all photosynthetic plants serving as a cofactor for photosystem I-mediated electron transport. Menaquinone is an obligatory component of the electron-transfer pathway in bacteria.

## Menaquinone biosynthesis, chorismate (+ polyprenyl-PP) => menaquinol (module M00116, partly present)
(1) Chorismate <=> Isochorismate (R01717, EC 5.4.4.2). Catalysed by isochorismate synthase: BARVI_12765.
(2) Isochorismate => 2-Succinyl-5-enolpyruvyl-6-hydroxy-3-cyclohexene-1-carboxylate. Isochorismate + 2-Oxoglutarate <=> 2-Succinyl-5-enolpyruvyl-6-hydroxy-3-cyclohexene-1-carboxylate + CO2 (R08165, EC 2.2.1.9). Catalysed by 2-succinyl-5-enolpyruvyl-6-hydroxy-3-cyclohexene-1-carboxylate synthase: BARVI_12770.
(3) 2-Succinyl-5-enolpyruvyl-6-hydroxy-3-cyclohexene-1-carboxylate => (1R,6R)-6-Hydroxy-2-succinylcyclohexa-2,4-diene-1-carboxylate. Reaction R08166.
(4) (1R,6R)-6-Hydroxy-2-succinylcyclohexa-2,4-diene-1-carboxylate => 2-Succinylbenzoate. 2-Succinylbenzoate + H2O <=> (1R,6R)-6-Hydroxy-2-succinylcyclohexa-2,4-diene-1-carboxylate (R04031, EC 4.2.1.113). Catalysed by o-succinylbenzoate synthase: BARVI_12780.
(5) 2-Succinylbenzoate => 2-Succinylbenzoyl-CoA. ATP + 2-Succinylbenzoate + CoA <=> AMP + Diphosphate + 2-Succinylbenzoyl-CoA (R04030, EC 6.2.1.26). Catalysed by o-succinylbenzoate---CoA ligase: BARVI_12785.
(6) 2-Succinylbenzoyl-CoA <=> 1,4-Dihydroxy-2-naphthoyl-CoA. 2-Succinylbenzoyl-CoA <=> 1,4-Dihydroxy-2-naphthoyl-CoA + H2O (R07263, EC 4.1.3.36). Catalysed by naphthoate synthase: BARVI_12775.
(7) 1,4-Dihydroxy-2-naphthoyl-CoA => 1,4-Dihydroxy-2-naphthoate. Reaction R07262.
(8) 1,4-Dihydroxy-2-naphthoate + all-trans-Polyprenyl diphosphate => Demethylmenaquinol. all-trans-Polyprenyl diphosphate + 1,4-Dihydroxy-2-naphthoate <=> Demethylmenaquinol + Diphosphate + CO2 (R10757, EC 2.5.1.74). Catalysed by 1,4-dihydroxy-2-naphthoate polyprenyltransferase: BARVI_03625.
(9) Demethylmenaquinol => Menaquinol. Demethylmenaquinol + S-Adenosyl-L-methionine <=> Menaquinol + S-Adenosyl-L-homocysteine (R09736, EC 2.1.1.163). Catalysed by demethylmenaquinone methyltransferase / 2-methoxy-6-polyprenyl-1,4-benzoquinol methylase: BARVI_05740.

## Further reactions
  2-Methoxy-6-all-trans-polyprenyl-1,4-benzoquinol => 5-Methoxy-2-methyl-3-(all-trans-polyprenyl)benzene-1,4-diol. S-Adenosyl-L-methionine + 2-Methoxy-6-all-trans-polyprenyl-1,4-benzoquinol <=> S-Adenosyl-L-homocysteine + 5-Methoxy-2-methyl-3-(all-trans-polyprenyl)benzene-1,4-diol (R09737, EC 2.1.1.201). Catalysed by demethylmenaquinone methyltransferase / 2-methoxy-6-polyprenyl-1,4-benzoquinol methylase: BARVI_05740.
  2-Polyprenyl-6-methoxy-1,4-benzoquinone + S-Adenosyl-L-methionine <=> 2-Polyprenyl-3-methyl-6-methoxy-1,4-benzoquinone + S-Adenosyl-L-homocysteine (R08774). Catalysed by demethylmenaquinone methyltransferase / 2-methoxy-6-polyprenyl-1,4-benzoquinol methylase: BARVI_05740.
